Fatty acid oxidation in Lactobacillus ingluviei str Autruche 4
Subsystem of AGORA2 Lactobacillus ingluviei str Autruche 4, a genome-scale metabolic model of Lactobacillus ingluviei str Autruche 4, version 2.01. It holds 8 reactions and 4 genes.
Reactions are grouped by the subsystem they have in other AGORA2 strains.

- Acetyl-CoA + Butanoyl-CoA <-> 3-Oxohexanoyl-CoA + CoA in the cytoplasm. acetyl-CoA C-acyltransferase (butanoyl-CoA) (r) (EC 2.3.1.16), encoded by BN54_RS02205 or BN54_RS02205.
- Acetyl-CoA + Hexanoyl-CoA (n-C6:0CoA) <-> 3-Oxooctanoyl-CoA + CoA in the cytoplasm. acetyl-CoA C-acyltransferase (hexanoyl-CoA) (r) (EC 2.3.1.16), encoded by BN54_RS02205.
- Acetyl-CoA + Octanoyl-CoA (n-C8:0CoA) <-> 3-Oxodecanoyl-CoA + CoA in the cytoplasm. acetyl-CoA C-acyltransferase (octanoyl-CoA) (r) (EC 2.3.1.16), encoded by BN54_RS02205.
- Acetyl-CoA + Decanoyl-CoA (n-C10:0CoA) <-> 3-Oxododecanoyl-CoA + CoA in the cytoplasm. acetyl-CoA C-acyltransferase (decanoyl-CoA) (r) (EC 2.3.1.16), encoded by BN54_RS02205.
- Acetyl-CoA + Dodecanoyl-CoA (n-C12:0CoA) <-> 3-Oxotetradecanoyl-CoA + CoA in the cytoplasm. acetyl-CoA C-acyltransferase (dodecanoyl-CoA) (r) (EC 2.3.1.16), encoded by BN54_RS02205.
- Acetyl-CoA + Tetradecanoyl-CoA (n-C14:0CoA) <-> 3-oxopalmitoyl-CoA(4-) + CoA in the cytoplasm. acetyl-CoA C-acyltransferase (tetradecanoyl-CoA) (r) (EC 2.3.1.16), encoded by BN54_RS02205.
- acyl carrier protein + Acetyl-CoA <-> Acetyl-ACP + CoA in the cytoplasm. Acetyl Coenzyme A Acp Transacylase (EC 2.3.1.38), encoded by BN54_RS04480 and BN54_RS04460.
- acyl carrier protein + Malonyl-CoA <-> CoA + Malonyl-[acyl-carrier protein] in the cytoplasm. Malonyl Coenzyme A-Acp Transacylase (EC 2.3.1.85), encoded by BN54_RS04470.

Genes: BN54_RS02205, BN54_RS04480, BN54_RS04460, BN54_RS04470